A KEGG organism pathway
Organism: Hyphococcus flavus (Prokaryotes > Bacteria > Alphaproteobacteria > Hyphococcus)
Genes are placed on KEGG's reference pathway by orthology. The organism may not use every step.

Genes:
nth (PUV54_07020): endonuclease III [K10773; EC 3.2.2.-, 4.2.99.18]
mutY (PUV54_03625): A/G-specific adenine glycosylase [K03575; EC 3.2.2.31]
mutM (PUV54_08520): bifunctional DNA-formamidopyrimidine glycosylase/DNA-(apurinic or apyrimidinic site) lyase [K10563; EC 3.2.2.23, 4.2.99.18]
PUV54_04760: hypothetical protein [K01247; EC 3.2.2.21]
PUV54_00985: DNA-3-methyladenine glycosylase I [K01246; EC 3.2.2.20]
PUV54_08345: uracil-DNA glycosylase [K21929; EC 3.2.2.27]
PUV54_11210: uracil-DNA glycosylase [K21929; EC 3.2.2.27]
PUV54_06740: exodeoxyribonuclease III [K01142; EC 3.1.11.2]
xth (PUV54_11725): exodeoxyribonuclease III [K01142; EC 3.1.11.2]
polA (PUV54_07910): DNA polymerase I [K02335; EC 2.7.7.7]
recJ (PUV54_14410): single-stranded-DNA-specific exonuclease RecJ [K07462; EC 3.1.-.-]
ligA (PUV54_10590): NAD-dependent DNA ligase LigA [K01972; EC 6.5.1.2]

This pathway is Base excision repair - Hyphococcus flavus.
KEGG pathway hfl03410
Class: Genetic Information Processing > Replication and repair
